# Chromatin organisation > nucleosome remodeling > SWI/SNF chromatin remodeling complexes > plant-specific components > component DSSP-related

Organism: Malus domestica
Source: MapMan bin assignment (PLAZA 5.0)

Genes assigned to this bin (4):
MD06G1200700, MD14G1210400, MD09G1065800, MD17G1058500

Identifier: 12.4.1.3.3
Parent bin: Chromatin organisation > nucleosome remodeling > SWI/SNF chromatin remodeling complexes > plant-specific components
